Glutamate metabolism in Myxococcus xanthus DK 1622
Subsystem of EMBL GEMs Myxococcus xanthus DK 1622, a genome-scale metabolic model of Myxococcus xanthus DK 1622. It holds 4 reactions and 5 genes.
The model file names no subsystems; reactions are grouped by the subsystem or pathway that their identifiers have in BiGG, VMH, KEGG or MetaCyc, so a group may be only a fragment of its pathway.

reaction | equation | compartment | EC | gene rule | PMID
GLNS: Glutamine synthetase | ATP + L-Glutamate + Ammonium → ADP + L-Glutamine + H+ + Phosphate | cytosol | 6.3.1.2 | MXAN_RS04380 [WP_011551033_1] | -
GLUSy: Glutamate synthase (NADPH) | 2-Oxoglutarate + L-Glutamine + H+ + Nicotinamide adenine dinucleotide phosphate - reduced → 2 L-Glutamate + Nicotinamide adenine dinucleotide phosphate | cytosol | 1.4.1.13 | gltB [WP_011553927_1] and MXAN_RS19035 [WP_011553928_1] | -
GLUDxi: Glutamate dehydrogenase  NAD | L-Glutamate + H2O + Nicotinamide adenine dinucleotide → 2-Oxoglutarate + H+ + Nicotinamide adenine dinucleotide - reduced + Ammonium | cytosol | 1.4.1.4 | MXAN_RS28475 [WP_011555824_1] or MXAN_RS21000 [WP_020478660_1] | -
GLUDy: Glutamate dehydrogenase (NADP) | L-Glutamate + H2O + Nicotinamide adenine dinucleotide phosphate ⇌ 2-Oxoglutarate + H+ + Nicotinamide adenine dinucleotide phosphate - reduced + Ammonium | cytosol | 1.4.1.4 | MXAN_RS21000 [WP_020478660_1] | -

Genes: MXAN_RS04380, MXAN_RS28475, MXAN_RS21000, gltB, MXAN_RS19035